Alanine, aspartate and glutamate metabolism - Pseudobdellovibrio exovorus
KEGG pathway bex00250
Organism: Pseudobdellovibrio exovorus (Prokaryotes > Bacteria > Bdellovibrionota > Pseudobdellovibrio)
Genes are placed on KEGG's reference pathway by orthology. The organism may not use every step.
Only part of this genome's gene assignments is listed here.
Class: Metabolism > Amino acid metabolism

GABA (gamma-Aminobutyrate) shunt (module M00027, partly present)
(1) L-Glutamate => 4-Aminobutanoate. Reaction R00261.
(2) 4-Aminobutanoate <=> Succinate semialdehyde. 4-Aminobutanoate + 2-Oxoglutarate <=> Succinate semialdehyde + L-Glutamate (R01648, EC 2.6.1.19). Catalysed by 4-aminobutyrate aminotransferase / (S)-3-amino-2-methylpropionate transaminase / 5-aminovalerate transaminase: A11Q_2361.
(3) Succinate semialdehyde => Succinate. Succinate semialdehyde + NAD+ + H2O <=> Succinate + NADH + H+ (R00713, EC 1.2.1.16). Catalysed by succinate-semialdehyde dehydrogenase / glutarate-semialdehyde dehydrogenase: A11Q_1375. Alternatively: Succinate semialdehyde + NADP+ + H2O <=> Succinate + NADPH + H+ (R00714, EC 1.2.1.16, 1.2.1.79). Catalysed by succinate-semialdehyde dehydrogenase / glutarate-semialdehyde dehydrogenase: A11Q_1375.

Further reactions
L-Glutamate <=> Ammonia + 2-Oxoglutarate. L-Glutamate + NAD+ + H2O <=> 2-Oxoglutarate + Ammonia + NADH + H+ (R00243, EC 1.4.1.3). Catalysed by glutamate dehydrogenase (NAD(P)+): A11Q_675.
L-Glutamate <=> Ammonia + 2-Oxoglutarate. L-Glutamate + NADP+ + H2O <=> 2-Oxoglutarate + Ammonia + NADPH + H+ (R00248, EC 1.4.1.3). Catalysed by glutamate dehydrogenase (NAD(P)+): A11Q_675.
L-Glutamate => L-Glutamine. ATP + L-Glutamate + Ammonia <=> ADP + Orthophosphate + L-Glutamine (R00253, EC 6.3.1.2). Catalysed by glutamine synthetase: A11Q_1691.
L-Glutamine => Ammonia + L-Glutamate. L-Glutamine + H2O <=> L-Glutamate + Ammonia (R00256, EC 6.3.5.5). Catalysed by carbamoyl-phosphate synthase large subunit: A11Q_748; carbamoyl-phosphate synthase small subunit: A11Q_746.
L-Glutamine => Carbamoyl phosphate. 2 ATP + L-Glutamine + HCO3- + H2O <=> 2 ADP + Orthophosphate + L-Glutamate + Carbamoyl phosphate (R00575, EC 6.3.5.5). Catalysed by carbamoyl-phosphate synthase large subunit: A11Q_748; carbamoyl-phosphate synthase small subunit: A11Q_746.
L-Glutamine => D-Glucosamine 6-phosphate. L-Glutamine + D-Fructose 6-phosphate <=> L-Glutamate + D-Glucosamine 6-phosphate (R00768, EC 2.6.1.16). Catalysed by glutamine---fructose-6-phosphate transaminase (isomerizing): A11Q_2161.
(S)-1-Pyrroline-5-carboxylate <=> L-Glutamate. (S)-1-Pyrroline-5-carboxylate + NAD+ + 2 H2O <=> L-Glutamate + NADH + H+ (R00707, EC 1.2.1.88). Catalysed by RHH-type transcriptional regulator, proline utilization regulon repressor / proline dehydrogenase / delta 1-pyrroline-5-carboxylate dehydrogenase: A11Q_1658.
(S)-1-Pyrroline-5-carboxylate <=> L-Glutamate. (S)-1-Pyrroline-5-carboxylate + NADP+ + 2 H2O <=> L-Glutamate + NADPH + H+ (R00708, EC 1.2.1.88). Catalysed by RHH-type transcriptional regulator, proline utilization regulon repressor / proline dehydrogenase / delta 1-pyrroline-5-carboxylate dehydrogenase: A11Q_1658.
Pyruvate => L-Alanine. L-Alanine + NAD+ + H2O <=> Pyruvate + Ammonia + NADH + H+ (R00396, EC 1.4.1.1). Catalysed by alanine dehydrogenase: A11Q_970.
L-Aspartate <=> Oxaloacetate. L-Aspartate + 2-Oxoglutarate <=> Oxaloacetate + L-Glutamate (R00355, EC 2.6.1.1). Catalysed by aspartate aminotransferase: A11Q_2074.
L-Aspartate => Oxaloacetate. L-Aspartate + H2O + Oxygen <=> Oxaloacetate + Ammonia + Hydrogen peroxide (R00357, EC 1.4.3.16). Catalysed by L-aspartate oxidase: A11Q_1978.
L-Aspartate => N6-(1,2-Dicarboxyethyl)-AMP. GTP + IMP + L-Aspartate <=> GDP + Orthophosphate + N6-(1,2-Dicarboxyethyl)-AMP (R01135, EC 6.3.4.4). Catalysed by adenylosuccinate synthase: A11Q_1711.
N6-(1,2-Dicarboxyethyl)-AMP => Fumarate. N6-(1,2-Dicarboxyethyl)-AMP <=> Fumarate + AMP (R01083, EC 4.3.2.2). Catalysed by adenylosuccinate lyase: A11Q_1356.
L-Aspartate => N-Carbamoyl-L-aspartate. Carbamoyl phosphate + L-Aspartate <=> Orthophosphate + N-Carbamoyl-L-aspartate (R01397, EC 2.1.3.2). Catalysed by aspartate carbamoyltransferase catalytic subunit: A11Q_745.
